# Lipid metabolism > fatty acid biosynthesis > fatty acid desaturation > delta-9 stearoyl-ACP desaturase

Organism: Oryza brachyantha
Source: MapMan bin assignment (PLAZA 5.0)

Genes assigned to this bin (10):
- LOC102721352 (acyl-[acyl-carrier-protein] desaturase 4, chloroplastic-like)
- OB08G15720
- OB01G50790
- OB09G19170
- OB08G15710
- OB0117G10020
- OB02G25490
- LOC102708427 (stearoyl-[acyl-carrier-protein] 9-desaturase 5, chloroplastic)
- OB04G16920
- OB01G48120

Identifier: 5.1.7.2
Parent bin: Lipid metabolism > fatty acid biosynthesis > fatty acid desaturation
